# Ribosome - Diabrotica virgifera virgifera (western corn rootworm)
KEGG pathway dvv03010
Organism: Diabrotica virgifera virgifera (western corn rootworm) (Eukaryotes > Animals > Insects > Coleoptera)
Genes are placed on KEGG's reference pathway by orthology. The organism may not use every step.
Class: Genetic Information Processing > Translation

Genes
* 114332560: 5S ribosomal RNA [K01981]
* 114332562: 5S ribosomal RNA [K01981]
* 114332563: 5S ribosomal RNA [K01981]
* 114332564: 5S ribosomal RNA [K01981]
* 126882827: 5S ribosomal RNA [K01981]
* 126887541: 5S ribosomal RNA [K01981]
* 126887547: 5S ribosomal RNA [K01981]
* 126887549: 5S ribosomal RNA [K01981]
* 126888896: 5S ribosomal RNA [K01981]
* 126888897: 5S ribosomal RNA [K01981]
* 126888898: 5S ribosomal RNA [K01981]
* 126888899: 5S ribosomal RNA [K01981]
* 126888900: 5S ribosomal RNA [K01981]
* 126888901: 5S ribosomal RNA [K01981]
* 126888902: 5S ribosomal RNA [K01981]
* 126888903: 5S ribosomal RNA [K01981]
* 126888904: 5S ribosomal RNA [K01981]
* 126888905: 5S ribosomal RNA [K01981]
* 126888906: 5S ribosomal RNA [K01981]
* 126888907: 5S ribosomal RNA [K01981]
* 126888908: 5S ribosomal RNA [K01981]
* 126888909: 5S ribosomal RNA [K01981]
* 126888910: 5S ribosomal RNA [K01981]
* 126888911: 5S ribosomal RNA [K01981]
* 126888912: 5S ribosomal RNA [K01981]
* 126888913: 5S ribosomal RNA [K01981]
* 126888914: 5S ribosomal RNA [K01981]
* 126888915: 5S ribosomal RNA [K01981]
* 126888916: 5S ribosomal RNA [K01981]
* 126888917: 5S ribosomal RNA [K01981]
* 126888918: 5S ribosomal RNA [K01981]
* 126888919: 5S ribosomal RNA [K01981]
* 126888920: 5S ribosomal RNA [K01981]
* 126888921: 5S ribosomal RNA [K01981]
* 126888922: 5S ribosomal RNA [K01981]
* 126888923: 5S ribosomal RNA [K01981]
* 126888924: 5S ribosomal RNA [K01981]
* 126888925: 5S ribosomal RNA [K01981]
* 126888926: 5S ribosomal RNA [K01981]
* 126888927: 5S ribosomal RNA [K01981]
* 126888928: 5S ribosomal RNA [K01981]
* 126888929: 5S ribosomal RNA [K01981]
* 126888930: 5S ribosomal RNA [K01981]
* 126888931: 5S ribosomal RNA [K01981]
* 126888932: 5S ribosomal RNA [K01981]
* 126888933: 5S ribosomal RNA [K01981]
* 126888934: 5S ribosomal RNA [K01981]
* 126888935: 5S ribosomal RNA [K01981]
* 126888936: 5S ribosomal RNA [K01981]
* 126888937: 5S ribosomal RNA [K01981]
* 126888938: 5S ribosomal RNA [K01981]
* 126888939: 5S ribosomal RNA [K01981]
* 126888940: 5S ribosomal RNA [K01981]
* 126888941: 5S ribosomal RNA [K01981]
* 126888942: 5S ribosomal RNA [K01981]
* 126888943: 5S ribosomal RNA [K01981]
* 126888944: 5S ribosomal RNA [K01981]
* 126888945: 5S ribosomal RNA [K01981]
* 126888946: 5S ribosomal RNA [K01981]
* 126888947: 5S ribosomal RNA [K01981]
* 126888948: 5S ribosomal RNA [K01981]
* 126888949: 5S ribosomal RNA [K01981]
* 126888951: 5S ribosomal RNA [K01981]
* 126888952: 5S ribosomal RNA [K01981]
* 126888953: 5S ribosomal RNA [K01981]
* 126888954: 5S ribosomal RNA [K01981]
* 126888955: 5S ribosomal RNA [K01981]
* 126888956: 5S ribosomal RNA [K01981]
* 126888957: 5S ribosomal RNA [K01981]
* 126888958: 5S ribosomal RNA [K01981]
* 126888959: 5S ribosomal RNA [K01981]
* 126888960: 5S ribosomal RNA [K01981]
* 126888961: 5S ribosomal RNA [K01981]
* 126888962: 5S ribosomal RNA [K01981]
* 126888963: 5S ribosomal RNA [K01981]
* 126888964: 5S ribosomal RNA [K01981]
* 126888965: 5S ribosomal RNA [K01981]
* 126888966: 5S ribosomal RNA [K01981]
* 126888967: 5S ribosomal RNA [K01981]
* 126888968: 5S ribosomal RNA [K01981]
* 126888969: 5S ribosomal RNA [K01981]
* 126888970: 5S ribosomal RNA [K01981]
* 126888971: 5S ribosomal RNA [K01981]
* 126888972: 5S ribosomal RNA [K01981]
* 126888973: 5S ribosomal RNA [K01981]
* 126888974: 5S ribosomal RNA [K01981]
* 126888975: 5S ribosomal RNA [K01981]
* 126888977: 5S ribosomal RNA [K01981]
* 126888978: 5S ribosomal RNA [K01981]
* 126888979: 5S ribosomal RNA [K01981]
* 126888980: 5S ribosomal RNA [K01981]
* 126888981: 5S ribosomal RNA [K01981]
* 126888982: 5S ribosomal RNA [K01981]
* 126888983: 5S ribosomal RNA [K01981]
* 126888984: 5S ribosomal RNA [K01981]
* 126888985: 5S ribosomal RNA [K01981]
* 126888986: 5S ribosomal RNA [K01981]
* 126888987: 5S ribosomal RNA [K01981]
* 126888988: 5S ribosomal RNA [K01981]
* 126888989: 5S ribosomal RNA [K01981]
* 126888990: 5S ribosomal RNA [K01981]
* 126888991: 5S ribosomal RNA [K01981]
* 126888992: 5S ribosomal RNA [K01981]
* 126888993: 5S ribosomal RNA [K01981]
* 126888994: 5S ribosomal RNA [K01981]
* 126888995: 5S ribosomal RNA [K01981]
* 126888996: 5S ribosomal RNA [K01981]
* 126888997: 5S ribosomal RNA [K01981]
* 126888998: 5S ribosomal RNA [K01981]
* 126888999: 5S ribosomal RNA [K01981]
* 126889000: 5S ribosomal RNA [K01981]
* 126889001: 5S ribosomal RNA [K01981]
* 126889002: 5S ribosomal RNA [K01981]
* 126889003: 5S ribosomal RNA [K01981]
* 126889004: 5S ribosomal RNA [K01981]
* 126889005: 5S ribosomal RNA [K01981]
* 126889006: 5S ribosomal RNA [K01981]
* 126889008: 5S ribosomal RNA [K01981]
* 126889009: 5S ribosomal RNA [K01981]
* 126889010: 5S ribosomal RNA [K01981]
* 126889011: 5S ribosomal RNA [K01981]
* 126889012: 5S ribosomal RNA [K01981]
* 126889013: 5S ribosomal RNA [K01981]
* 126889014: 5S ribosomal RNA [K01981]
* 126889015: 5S ribosomal RNA [K01981]
* 126889016: 5S ribosomal RNA [K01981]
* 126889017: 5S ribosomal RNA [K01981]
* 126889019: 5S ribosomal RNA [K01981]
* 126889020: 5S ribosomal RNA [K01981]
* 126889021: 5S ribosomal RNA [K01981]
* 126889022: 5S ribosomal RNA [K01981]
* 126889023: 5S ribosomal RNA [K01981]
* 126889024: 5S ribosomal RNA [K01981]
* 126889025: 5S ribosomal RNA [K01981]
* 126889026: 5S ribosomal RNA [K01981]
* 126889027: 5S ribosomal RNA [K01981]
* 126889028: 5S ribosomal RNA [K01981]
* 126889029: 5S ribosomal RNA [K01981]
* 126889030: 5S ribosomal RNA [K01981]
* 126889031: 5S ribosomal RNA [K01981]
* 126889032: 5S ribosomal RNA [K01981]
* 126889033: 5S ribosomal RNA [K01981]
* 126889034: 5S ribosomal RNA [K01981]
* 126889035: 5S ribosomal RNA [K01981]
* 126889036: 5S ribosomal RNA [K01981]
* 126889037: 5S ribosomal RNA [K01981]
* 126889038: 5S ribosomal RNA [K01981]
* 126889039: 5S ribosomal RNA [K01981]
* 126889040: 5S ribosomal RNA [K01981]
* 126889041: 5S ribosomal RNA [K01981]
* 126889042: 5S ribosomal RNA [K01981]
* 126889043: 5S ribosomal RNA [K01981]
* 126889044: 5S ribosomal RNA [K01981]
* 126889045: 5S ribosomal RNA [K01981]
* 126889046: 5S ribosomal RNA [K01981]
* 126889047: 5S ribosomal RNA [K01981]
* 126889048: 5S ribosomal RNA [K01981]
* 126889049: 5S ribosomal RNA [K01981]
* 126889050: 5S ribosomal RNA [K01981]
* 126889051: 5S ribosomal RNA [K01981]
* 126889052: 5S ribosomal RNA [K01981]
* 126889053: 5S ribosomal RNA [K01981]
* 126889054: 5S ribosomal RNA [K01981]
* 126889055: 5S ribosomal RNA [K01981]
* 126889056: 5S ribosomal RNA [K01981]
* 126889057: 5S ribosomal RNA [K01981]
* 126889058: 5S ribosomal RNA [K01981]
* 126889060: 5S ribosomal RNA [K01981]
* 126889061: 5S ribosomal RNA [K01981]
* 126889062: 5S ribosomal RNA [K01981]
* 126889063: 5S ribosomal RNA [K01981]
* 126889064: 5S ribosomal RNA [K01981]
* 126889065: 5S ribosomal RNA [K01981]
* 126889066: 5S ribosomal RNA [K01981]
* 126889067: 5S ribosomal RNA [K01981]
* 126889068: 5S ribosomal RNA [K01981]
* 126889069: 5S ribosomal RNA [K01981]
* 126889070: 5S ribosomal RNA [K01981]
* 126889071: 5S ribosomal RNA [K01981]
* 126889072: 5S ribosomal RNA [K01981]
* 126889073: 5S ribosomal RNA [K01981]
* 126889074: 5S ribosomal RNA [K01981]
* 126889075: 5S ribosomal RNA [K01981]
* 126889076: 5S ribosomal RNA [K01981]
* 126889077: 5S ribosomal RNA [K01981]
* 126889078: 5S ribosomal RNA [K01981]
* 126889079: 5S ribosomal RNA [K01981]
* 126889080: 5S ribosomal RNA [K01981]
* 126889081: 5S ribosomal RNA [K01981]
* 126889082: 5S ribosomal RNA [K01981]
* 126889083: 5S ribosomal RNA [K01981]
* 126889084: 5S ribosomal RNA [K01981]
* 126889085: 5S ribosomal RNA [K01981]
* 126889086: 5S ribosomal RNA [K01981]
* 126889087: 5S ribosomal RNA [K01981]
* 126889088: 5S ribosomal RNA [K01981]
* 126889089: 5S ribosomal RNA [K01981]
* 126889090: 5S ribosomal RNA [K01981]
* 126889091: 5S ribosomal RNA [K01981]
* 126889092: 5S ribosomal RNA [K01981]
* 126889093: 5S ribosomal RNA [K01981]
* 126889094: 5S ribosomal RNA [K01981]
* 126889095: 5S ribosomal RNA [K01981]
* 126889096: 5S ribosomal RNA [K01981]
* 126889097: 5S ribosomal RNA [K01981]
* 126889098: 5S ribosomal RNA [K01981]
* 126889099: 5S ribosomal RNA [K01981]
* 126889100: 5S ribosomal RNA [K01981]
* 126889101: 5S ribosomal RNA [K01981]
* 126889102: 5S ribosomal RNA [K01981]
* 126889103: 5S ribosomal RNA [K01981]
* 126889104: 5S ribosomal RNA [K01981]
* 126889105: 5S ribosomal RNA [K01981]
* 126889106: 5S ribosomal RNA [K01981]
* 126889107: 5S ribosomal RNA [K01981]
* 126889108: 5S ribosomal RNA [K01981]
* 126889109: 5S ribosomal RNA [K01981]
* 126889110: 5S ribosomal RNA [K01981]
* 126889111: 5S ribosomal RNA [K01981]
* 126889112: 5S ribosomal RNA [K01981]
* 126889113: 5S ribosomal RNA [K01981]
* 126889114: 5S ribosomal RNA [K01981]
* 126889115: 5S ribosomal RNA [K01981]
* 126889116: 5S ribosomal RNA [K01981]
* 126889117: 5S ribosomal RNA [K01981]
* 126889118: 5S ribosomal RNA [K01981]
* 126889119: 5S ribosomal RNA [K01981]
* 126889120: 5S ribosomal RNA [K01981]
* 126889121: 5S ribosomal RNA [K01981]
* 126889122: 5S ribosomal RNA [K01981]
* 126889123: 5S ribosomal RNA [K01981]
* 126889124: 5S ribosomal RNA [K01981]
* 126889125: 5S ribosomal RNA [K01981]
* 126889126: 5S ribosomal RNA [K01981]
* 126889127: 5S ribosomal RNA [K01981]
* 126889128: 5S ribosomal RNA [K01981]
* 126889129: 5S ribosomal RNA [K01981]
* 126889140: 5S ribosomal RNA [K01981]
* 126889150: 5S ribosomal RNA [K01981]
* 126889161: 5S ribosomal RNA [K01981]
* 126889169: 5S ribosomal RNA [K01981]
* 126889171: 5S ribosomal RNA [K01981]
* 126889176: 5S ribosomal RNA [K01981]
* 126889177: 5S ribosomal RNA [K01981]
* 126889178: 5S ribosomal RNA [K01981]
* 126889179: 5S ribosomal RNA [K01981]
* 126889180: 5S ribosomal RNA [K01981]
* 126889181: 5S ribosomal RNA [K01981]
* 126889182: 5S ribosomal RNA [K01981]
* 126889183: 5S ribosomal RNA [K01981]
* 126889184: 5S ribosomal RNA [K01981]
* 126889185: 5S ribosomal RNA [K01981]
* 126889186: 5S ribosomal RNA [K01981]
* 126889187: 5S ribosomal RNA [K01981]
* 126889188: 5S ribosomal RNA [K01981]
* 126889189: 5S ribosomal RNA [K01981]
* 126889190: 5S ribosomal RNA [K01981]
* 126889191: 5S ribosomal RNA [K01981]
* 126889192: 5S ribosomal RNA [K01981]
* 126889193: 5S ribosomal RNA [K01981]
* 126889194: 5S ribosomal RNA [K01981]
* 126889195: 5S ribosomal RNA [K01981]
* 126889196: 5S ribosomal RNA [K01981]
* sta (114327434): 40S ribosomal protein SA [K02998]
* RpS2 (126886424): 40S ribosomal protein S2 [K02981]
* RpS3 (114339445): 40S ribosomal protein S3-A [K02985]
* RpS3A (114340553): 40S ribosomal protein S3a [K02984]
* RpS4 (114347841): 40S ribosomal protein S4 [K02987]
* 126889841: 40S ribosomal protein S5 [K02989]
* 126891784: 40S ribosomal protein S5-like [K02989]
* RpS6 (114327852): 40S ribosomal protein S6 [K02991]
* RpS7 (126887221): 40S ribosomal protein S7 isoform X1 [K02993]
* RpS8 (114341439): 40S ribosomal protein S8 [K02995]
* 126879766: 40S ribosomal protein S9-like [K02997]
* RpS9 (126883126): 40S ribosomal protein S9 [K02997]
* 114331041: 40S ribosomal protein S10b [K02947]
* RpS11 (126880380): 40S ribosomal protein S11 isoform X1 [K02949]
* RpS12 (114326399): 40S ribosomal protein S12 [K02951]
* 114333785: 40S ribosomal protein S12-like [K02951]
* RpS13 (114333222): 40S ribosomal protein S13 [K02953]
* 126881735: 40S ribosomal protein S13-like [K02953]
* 114326801: 40S ribosomal protein S14 [K02955]
* RpS15 (114335163): 40S ribosomal protein S15 [K02958]
* 126885641: 40S ribosomal protein S15Aa [K02957]
* RpS16 (114335271): 40S ribosomal protein S16 [K02960]
* RpS17 (114329362): 40S ribosomal protein S17 [K02962]
* RpS18 (114324814): 40S ribosomal protein S18 [K02964]
* 114325307: 40S ribosomal protein S19-like [K02966]
* 126885686: 40S ribosomal protein S19-like [K02966]
* RpS20 (114326944): 40S ribosomal protein S20 [K02969]
* RpS21 (114326174): 40S ribosomal protein S21 [K02971]
* RpS23 (114328878): 40S ribosomal protein S23 [K02973]
* RpS24 (126878950): 40S ribosomal protein S24 [K02974]
* RpS25 (114324375): 40S ribosomal protein S25 [K02975]
* RpS26 (114340713): 40S ribosomal protein S26 [K02976]
* RpS27 (126880003): 40S ribosomal protein S27 [K02978]
* RpS27A (114327318): ubiquitin-40S ribosomal protein S27a [K02977]
* RpS28b (114336977): 40S ribosomal protein S28 [K02979]
* RpS29 (126880428): 40S ribosomal protein S29 [K02980]
* RpS30 (114337765): FAU ubiquitin-like and ribosomal protein S30 [K02983]
* Rack1 (114333159): guanine nucleotide-binding protein subunit beta-like protein [K14753]
* mRpS2 (114341791): 28S ribosomal protein S2, mitochondrial [K02967]
* mRpS5 (114335744): 28S ribosomal protein S5, mitochondrial [K02988]
* mRpS6 (126884632): probable 28S ribosomal protein S6, mitochondrial isoform X1 [K02990]
* mRpS7 (126887774): 28S ribosomal protein S7, mitochondrial [K02992]
* mRpS9 (114328347): 28S ribosomal protein S9, mitochondrial [K02996]
* mRpS10 (126887972): 28S ribosomal protein S10, mitochondrial [K02946]
* mRpS11 (126883231): 28S ribosomal protein S11, mitochondrial [K02948]
* 126885012: 40S ribosomal protein S12, mitochondrial [K02950]
* mRpS14 (114331151): 28S ribosomal protein S14, mitochondrial [K02954]
* bonsai (114336604): 28S ribosomal protein S15, mitochondrial [K02956]
* mRpS16 (114327399): probable 28S ribosomal protein S16, mitochondrial [K02959]
* mRpS17 (126889457): 28S ribosomal protein S17, mitochondrial [K02961]
* mRpS18C (126880589): 28S ribosomal protein S18c, mitochondrial [K02963]
* mRpS18A (126883538): 28S ribosomal protein S18a, mitochondrial [K02963]
* mRpS21 (114345361): 28S ribosomal protein S21, mitochondrial isoform X1 [K02970]
* mRpS18B (114324178): 28S ribosomal protein S18b, mitochondrial [K16174]
* mRpS22 (114337782): 28S ribosomal protein S22, mitochondrial [K17401]
* mRpS23 (114328990): probable 28S ribosomal protein S23, mitochondrial [K17402]
* mRpS24 (126886759): 28S ribosomal protein S24, mitochondrial [K17403]
* mRpS25 (114324215): probable 28S ribosomal protein S25, mitochondrial [K17404]
* mRpS26 (114331774): probable 28S ribosomal protein S26, mitochondrial [K17405]
* 114326123: uncharacterized protein LOC114326123 [K17406]
* mRpS28 (126885175): 28S ribosomal protein S28, mitochondrial [K17407]
* mRpS29 (114332660): 28S ribosomal protein S29, mitochondrial [K17408]
* mRpS30 (114326140): 28S ribosomal protein S30, mitochondrial [K17409]
* mRpS31 (114335971): 28S ribosomal protein S31, mitochondrial [K17410]
* mRpS33 (114331766): 28S ribosomal protein S33, mitochondrial [K17411]
* mRpS34 (114327288): 28S ribosomal protein S34, mitochondrial [K17412]
* mRpS35 (126884608): 28S ribosomal protein S35, mitochondrial [K17413]
* RpL3 (114349396): 60S ribosomal protein L3 isoform X1 [K02925]
* RpL4 (114327049): 60S ribosomal protein L4 [K02930]
* RpL5 (114325226): 60S ribosomal protein L5 [K02932]
* 126880014: 60S ribosomal protein L6-like [K02934]
* 126881820: 60S ribosomal protein L6-like [K02934]
* RpL7 (114344233): 60S ribosomal protein L7 [K02937]
* RpL7A (126889417): 60S ribosomal protein L7a [K02936]
* RpL8 (114349356): 60S ribosomal protein L8 [K02938]
* RpL9 (126884578): 60S ribosomal protein L9 [K02940]
* RpL10 (126880348): 60S ribosomal protein L10 [K02866]
* RpL10Ab (114338253): 60S ribosomal protein L10a isoform X1 [K02865]
* RpL11 (114332955): 60S ribosomal protein L11 [K02868]
* RpL12 (114330380): 60S ribosomal protein L12 [K02870]
* 114335983: 60S ribosomal protein L13 [K02873]
* 126881688: LOW QUALITY PROTEIN: 60S ribosomal protein L13-like [K02873]
* RpL13A (114339821): 60S ribosomal protein L13a [K02872]
* RpL14 (126891887): 60S ribosomal protein L14 [K02875]
* RpL15 (114324903): 60S ribosomal protein L15 [K02877]
* 114325324: 60S ribosomal protein L17 [K02880]
* 126886631: 60S ribosomal protein L17-like [K02880]
* 126893371: 60S ribosomal protein L17-like [K02880]
* RpL18 (126884553): 60S ribosomal protein L18 [K02883]
* RpL18A (114338146): 60S ribosomal protein L18a [K02882]
* RpL19 (126884836): 60S ribosomal protein L19 [K02885]
* RpL21 (114349079): 60S ribosomal protein L21 [K02889]
* 114325278: 60S ribosomal protein L22 [K02891]
* 114324882: 60S ribosomal protein L23-like [K02894]
* RpL23 (126882935): 60S ribosomal protein L23 [K02894]
* RpL23A (114326208): uncharacterized protein LOC114326208 [K02893]
* RpL24 (114332204): 60S ribosomal protein L24 [K02896]
* RpL24-like (126885202): probable ribosome biogenesis protein RLP24 [K02896]
* RpL26 (126884907): 60S ribosomal protein L26 [K02898]
* RpL27 (126883391): 60S ribosomal protein L27 [K02901]
* RpL27A (114335023): 60S ribosomal protein L27a [K02900]
* RpL28 (114329861): 60S ribosomal protein L28 [K02903]
* 126878578: 60S ribosomal protein L29-like [K02905]
* 126882996: 60S ribosomal protein L29-like [K02905]
* RpL30 (114334386): 60S ribosomal protein L30 [K02908]
* RpL31 (126884478): 60S ribosomal protein L31 [K02910]
* RpL32 (114335357): 60S ribosomal protein L32 [K02912]
* 114333163: 60S ribosomal protein L34 [K02915]
* RpL35 (114330125): 60S ribosomal protein L35 [K02918]
* RpL35A (114327565): 60S ribosomal protein L35a [K02917]
* RpL36 (126880543): 60S ribosomal protein L36 [K02920]
* RpL37a (114336005): 60S ribosomal protein L37 [K02922]
* RpL37A (114335017): 60S ribosomal protein L37a [K02921]
* RpL38 (114327375): 60S ribosomal protein L38 [K02923]
* RpL39 (114327156): 60S ribosomal protein L39 [K02924]
* RpL40 (126879154): ubiquitin-60S ribosomal protein L40 [K02927]
* RpL36A (114328586): 60S ribosomal protein L44 [K02929]
* RpLP0 (114338712): 60S acidic ribosomal protein P0 [K02941]
* RpLP1 (126889266): 60S acidic ribosomal protein P1 [K02942]
* RpLP2 (114326605): 60S acidic ribosomal protein P2 [K02943]
* mRpL1 (126889415): 39S ribosomal protein L1, mitochondrial isoform X1 [K02863]
* mRpL2 (114334691): 39S ribosomal protein L2, mitochondrial [K02886]
* 126880946: 39S ribosomal protein L2, mitochondrial-like [K02886]
* mRpL3 (114325714): 39S ribosomal protein L3, mitochondrial [K02906]
* mRpL4 (126880586): 39S ribosomal protein L4, mitochondrial [K02926]
* mRpL9 (114334959): 39S ribosomal protein L9, mitochondrial [K02939]
* mRpL10 (126881405): 39S ribosomal protein L10, mitochondrial [K02864]
* mRpL11 (126887452): 39S ribosomal protein L11, mitochondrial [K02867]
* mRpL12 (126884797): 39S ribosomal protein L12, mitochondrial [K02935]
* mRpL13 (126889997): 39S ribosomal protein L13, mitochondrial [K02871]
* mRpL14 (114328892): 39S ribosomal protein L14, mitochondrial [K02874]
* mRpL15 (114337359): 39S ribosomal protein L15, mitochondrial [K02876]
* mRpL16 (114329626): 39S ribosomal protein L16, mitochondrial [K02878]
* mRpL17 (114349387): 39S ribosomal protein L17, mitochondrial [K02879]
* mRpL18 (126880002): 39S ribosomal protein L18, mitochondrial [K02881]
* mRpL19 (114340355): 39S ribosomal protein L19, mitochondrial [K02884]
* mRpL20 (126888778): 39S ribosomal protein L20, mitochondrial [K02887]
* mRpL21 (114346534): 39S ribosomal protein L21, mitochondrial [K02888]
* mRpL22 (114326121): 39S ribosomal protein L22, mitochondrial [K02890]
* mRpL23 (114325639): 39S ribosomal protein L23, mitochondrial [K02892]
* mRpL24 (126887462): probable 39S ribosomal protein L24, mitochondrial [K02895]
* mRpL28 (126889910): 39S ribosomal protein L28, mitochondrial isoform X1 [K02902]
* mRpL30 (114324410): uncharacterized protein LOC114324410 [K02907]
* mRpL32 (114334468): 39S ribosomal protein L32, mitochondrial [K02911]
* mRpL33 (114337485): 39S ribosomal protein L33, mitochondrial [K02913]
* mRpL34 (126881888): uncharacterized protein LOC126881888 [K02914]
* mRpL35 (114326476): 39S ribosomal protein L35, mitochondrial [K02916]
* mRpL37 (114326946): 39S ribosomal protein L37, mitochondrial [K17418]
* mRpL38 (126881091): 39S ribosomal protein L38, mitochondrial [K17419]
* mRpL39 (114333012): 39S ribosomal protein L39, mitochondrial isoform X1 [K17420]
* mRpL40 (126889993): 39S ribosomal protein L40, mitochondrial [K17421]
* mRpL41 (114328954): 39S ribosomal protein L41, mitochondrial [K17422]
* mRpL42 (126884653): 39S ribosomal protein L42, mitochondrial [K17423]
* mRpL43 (126884069): 39S ribosomal protein L43, mitochondrial [K17424]
* mRpL44 (114335795): 39S ribosomal protein L44, mitochondrial [K17425; EC 3.1.26.-]
* mRpL45 (126887251): probable 39S ribosomal protein L45, mitochondrial [K17426]
* mRpL46 (114328882): 39S ribosomal protein L46, mitochondrial [K17427]
* mRpL47 (114324352): 39S ribosomal protein L47, mitochondrial [K17428]
* mRpL48 (114349028): 39S ribosomal protein L48, mitochondrial [K17429]
* mRpL49 (114331356): probable 39S ribosomal protein L49, mitochondrial [K17430]
* mRpL50 (126890620): 39S ribosomal protein L50, mitochondrial [K17431]
* mRpL51 (114332532): 39S ribosomal protein L51, mitochondrial [K17432]
* mRpL53 (114331954): 39S ribosomal protein L53, mitochondrial [K17434]
* mRpL54 (126880437): 39S ribosomal protein L54, mitochondrial [K17435]
* mRpL55 (126886697): 39S ribosomal protein L55, mitochondrial [K17436]
